Carotenoid biosynthesis - Marivirga harenae
KEGG pathway mhaa00906
Organism: Marivirga harenae (Prokaryotes > Bacteria > Bacteroidota > Marivirga)
The steps and any description are KEGG's general ones. This genome's genes are matched to them by orthology.
Class: Metabolism > Metabolism of terpenoids and polyketides

Lycopene biosynthesis, geranylgeranyl-PP => lycopene (module M00097, complete in this genome):
1) Geranylgeranyl diphosphate => Prephytoene diphosphate. 2 Geranylgeranyl diphosphate <=> Diphosphate + Prephytoene diphosphate (R02065, EC 2.5.1.32). Catalysed by 15-cis-phytoene synthase: Q3Y49_10915.
2) Prephytoene diphosphate => 15-cis-Phytoene. Prephytoene diphosphate <=> Diphosphate + 15-cis-Phytoene (R04218, EC 2.5.1.32). Catalysed by 15-cis-phytoene synthase: Q3Y49_10915.
3) 15-cis-Phytoene => 15,9'-dicis-Phytofluene. Reaction R09653. No gene is listed for this step.
4) 15,9'-dicis-Phytofluene => 9,15,9'-tricis-zeta-Carotene. Reaction R09654. No gene is listed for this step.
5) 9,15,9'-tricis-zeta-Carotene => 9,9'-dicis-zeta-Carotene. Reaction R09655. No gene is listed for this step.
6) 9,9'-dicis-zeta-Carotene => 7,9,9'-tricis-Neurosporene. Reaction R09656. No gene is listed for this step.
7) 7,9,9'-tricis-Neurosporene => 7,9,7',9'-tetracis-Lycopene. Reaction R09658. No gene is listed for this step.
8) 7,9,7',9'-tetracis-Lycopene => Lycopene. Reaction R07512. No gene is listed for this step.
9) From the product of step 2: 15-cis-Phytoene => all-trans-Phytofluene. 15-cis-Phytoene + Acceptor <=> all-trans-Phytofluene + Reduced acceptor (R09692, EC 1.3.99.28, 1.3.99.29, 1.3.99.31). Catalysed by phytoene desaturase: crtI (Q3Y49_10910).
10) all-trans-Phytofluene => all-trans-zeta-Carotene. all-trans-Phytofluene + Acceptor <=> all-trans-zeta-Carotene + Reduced acceptor (R04787, EC 1.3.99.28, 1.3.99.29, 1.3.99.31). Catalysed by phytoene desaturase: crtI.
11) all-trans-zeta-Carotene => all-trans-Neurosporene. all-trans-zeta-Carotene + Reduced acceptor + Oxygen <=> all-trans-Neurosporene + 2 H2O + Acceptor (R04798, EC 1.3.99.26, 1.3.99.28, 1.3.99.31). Catalysed by phytoene desaturase: crtI.
12) all-trans-Neurosporene => Lycopene. all-trans-Neurosporene + Reduced acceptor + Oxygen <=> Lycopene + Acceptor + 2 H2O (R04800, EC 1.3.99.26, 1.3.99.31). Catalysed by phytoene desaturase: crtI.

Zeaxanthin biosynthesis, lycopene => beta-carotene => zeaxanthin (module M01045, complete in this genome):
1) Lycopene <=> gamma-Carotene (R05341, EC 5.5.1.19). Catalysed by lycopene beta-cyclase: Q3Y49_14785.
2) gamma-Carotene <=> beta-Carotene (R03824, EC 5.5.1.19). Catalysed by lycopene beta-cyclase: Q3Y49_14785.
3) beta-Carotene => beta-Cryptoxanthin. beta-Carotene + 2 Reduced ferredoxin + H+ + Oxygen <=> beta-Cryptoxanthin + 2 Oxidized ferredoxin + H2O (R07558, EC 1.14.15.24). Catalysed by beta-carotene 3-hydroxylase: Q3Y49_10925.
4) beta-Cryptoxanthin => Zeaxanthin. beta-Cryptoxanthin + 2 Reduced ferredoxin + H+ + Oxygen <=> Zeaxanthin + 2 Oxidized ferredoxin + H2O (R07559, EC 1.14.15.24). Catalysed by beta-carotene 3-hydroxylase: Q3Y49_10925.

Lutein biosynthesis, plants, lycopene => lutein (module M01040, partly present):
1) Lycopene => delta-Carotene. Reaction R06963. No gene is listed for this step.
2) delta-Carotene <=> alpha-Carotene (R06962, EC 5.5.1.19). Catalysed by lycopene beta-cyclase: Q3Y49_14785.
3) alpha-Carotene => Zeinoxanthin. alpha-Carotene + 2 Reduced ferredoxin + H+ + Oxygen <=> Zeinoxanthin + 2 Oxidized ferredoxin + H2O (R07530, EC 1.14.15.24). Catalysed by beta-carotene 3-hydroxylase: Q3Y49_10925.
4) Zeinoxanthin => Lutein. Reaction R07531. No gene is listed for this step.

Further reactions:
- 4,4'-Diaponeurosporen-4-al => 4,4'-Diaponeurosporenic acid. 4,4'-Diaponeurosporen-4-al + Reduced acceptor + Oxygen <=> 4,4'-Diaponeurosporenic acid + Acceptor + H2O (R09728, EC 1.2.99.-). Catalysed by diapolycopene oxygenase: crtI (Q3Y49_06840).
- Canthaxanthin => Phoenicoxanthin. Canthaxanthin + 2 Reduced ferredoxin + H+ + Oxygen <=> Phoenicoxanthin + 2 Oxidized ferredoxin + H2O (R07568, EC 1.14.15.24). Catalysed by beta-carotene 3-hydroxylase: Q3Y49_10925.
- Phoenicoxanthin => Astaxanthin. Phoenicoxanthin + 2 Reduced ferredoxin + H+ + Oxygen <=> Astaxanthin + 2 Oxidized ferredoxin + H2O (R07572, EC 1.14.15.24). Catalysed by beta-carotene 3-hydroxylase: Q3Y49_10925.
- Prephytoene diphosphate => 15-cis-Phytoene. Prephytoene diphosphate <=> all-trans-Phytoene + Diphosphate (R07270, EC 2.5.1.32). Catalysed by 15-cis-phytoene synthase: Q3Y49_10915.
- all-trans-Neurosporene <=> beta-Zeacarotene (R04801, EC 5.5.1.19). Catalysed by lycopene beta-cyclase: Q3Y49_14785.
- beta-Zeacarotene <=> 7,8-Dihydro-beta-carotene (R07856, EC 5.5.1.19). Catalysed by lycopene beta-cyclase: Q3Y49_14785.
- 4,4'-Diaponeurosporene => 4,4'-Diaponeurosporenic acid. 4,4'-Diaponeurosporene + 3 Reduced acceptor + 3 Oxygen <=> 4,4'-Diaponeurosporenic acid + 3 Acceptor + 4 H2O (R07654). Catalysed by diapolycopene oxygenase: crtI.
- 4,4'-Diapolycopene => 4,4'-Diapolycopenedial. 4,4'-Diapolycopene + 4 Reduced acceptor + 4 Oxygen <=> 4,4'-Diapolycopenedial + 4 Acceptor + 6 H2O (R09671, EC 1.14.99.44). Catalysed by diapolycopene oxygenase: crtI.
- alpha-Cryptoxanthin => Lutein. alpha-Cryptoxanthin + 2 Reduced ferredoxin + H+ + Oxygen <=> Lutein + 2 Oxidized ferredoxin + H2O (R07851, EC 1.14.15.24). Catalysed by beta-carotene 3-hydroxylase: Q3Y49_10925.
- Echinenone => 3'-Hydroxyechinenone. Echinenone + 2 Reduced ferredoxin + H+ + Oxygen <=> 3'-Hydroxyechinenone + 2 Oxidized ferredoxin + H2O (R07561, EC 1.14.15.24). Catalysed by beta-carotene 3-hydroxylase: Q3Y49_10925.
- 3'-Hydroxyechinenone => Adonixanthin. 3'-Hydroxyechinenone + 2 Reduced ferredoxin + H+ + Oxygen <=> Adonixanthin + 2 Oxidized ferredoxin + H2O (R07569, EC 1.14.15.24). Catalysed by beta-carotene 3-hydroxylase: Q3Y49_10925.
- Echinenone => 3-Hydroxyechinenone. Echinenone + 2 Reduced ferredoxin + H+ + Oxygen <=> 3-Hydroxyechinenone + 2 Oxidized ferredoxin + H2O (R07562, EC 1.14.15.24). Catalysed by beta-carotene 3-hydroxylase: Q3Y49_10925.
- 3-Hydroxyechinenone => Adonixanthin. 3-Hydroxyechinenone + 2 Reduced ferredoxin + H+ + Oxygen <=> Adonixanthin + 2 Oxidized ferredoxin + H2O (R07570, EC 1.14.15.24). Catalysed by beta-carotene 3-hydroxylase: Q3Y49_10925.

Modules complete in this genome:
- Lycopene biosynthesis, geranylgeranyl-PP => lycopene (M00097)
- Zeaxanthin biosynthesis, lycopene => beta-carotene => zeaxanthin (M01045)
